Organism: Panicum hallii
Source: MapMan bin assignment (PLAZA 5.0)

Genes assigned to this bin (1):
- Pahal.9G016100

MapMan bin: Lipid metabolism > glycerolipid biosynthesis > phosphatidylethanolamine > mitochondrial phosphatidylserine decarboxylation pathway > membrane juxtaposition-dependent route > MICOS complex > component Mic10
Identifier: 5.2.4.3.2.1.2
Parent bin: Lipid metabolism > glycerolipid biosynthesis > phosphatidylethanolamine > mitochondrial phosphatidylserine decarboxylation pathway > membrane juxtaposition-dependent route > MICOS complex
